MapMan bin: External stimuli response > toxic compounds > arsenic
Species: Anthoceros agrestis
Database: MapMan bin assignment (PLAZA 5.0)
Identifier: 26.7.2
Parent bin: External stimuli response > toxic compounds
Child terms with annotated genes: External stimuli response > toxic compounds > arsenic > arsenate reductase (ACR2) (2); External stimuli response > toxic compounds > arsenic > arsenate reductase (HAC) (1); External stimuli response > toxic compounds > arsenic > glutathione-mediated detoxification (1); External stimuli response > toxic compounds > arsenic > vacuolar sequestration (2)

External stimuli response > toxic compounds > arsenic > arsenate reductase (ACR2) (2):
AagrBONN_evm.TU.Sc2ySwM_340.899 AagrBONN_evm.TU.Sc2ySwM_368.1351

External stimuli response > toxic compounds > arsenic > arsenate reductase (HAC) (1):
- AagrBONN_evm.TU.Sc2ySwM_362.1639

External stimuli response > toxic compounds > arsenic > glutathione-mediated detoxification (1):
AagrBONN_evm.TU.Sc2ySwM_228.4251

External stimuli response > toxic compounds > arsenic > vacuolar sequestration (2):
AagrBONN_evm.TU.Sc2ySwM_117.3044 AagrBONN_evm.TU.Sc2ySwM_228.2677
